sulfate assimilation III

Organism: Solanum tuberosum
Source: PotatoCyc_SGN Gramene table (computationally predicted pathway/genome database)
The source copy stores no step order; order and directions below are inferred from shared metabolites.

Identifier: SULFMETII-PWY
Synonyms: sulfur metabolism; sulfur assimilation
Pathway class: Assimilatory Sulfate Reduction
Linked pathways: adenosine 5'-phosphosulfate -> sulfate activation for sulfonation; hydrogen sulfide -> cysteine biosynthesis I
Evidence in the reference record: computational

Summary (from the reference record of this pathway):
Plants serve as nutritional sulfur sources for animals. In higher plants, sulfur metabolism starts with sulfate which is acquired from soil by plant roots. The uptake of sulfate into roots and subsequent transport to leaves are mediated by sulfate transporter(s). Sulfate must be reduced before it can be incorporated into organic compounds. The reduction of sulfate to sulfide involves several intermediates. First, sulfur is activated to APS (adenosine 5'-phosphosulfate). Next, the activated form, APS, enters either the reductive sulfate assimilation pathway involving APS reductase and sulfite reductase, or the sulfation pathway involving APS kinase. The sulfation pathway is a minor pathway for sulfate assimilation. Its product PAPS is used as a sulfuryl donor in sulfotransferase reactions where a sulfate group is added to an oxygen moiety to form a sulfate ester bond. One example is the biosynthesis of glucosinolates. In the reductive assimilation pathway, sulfide is incorporated into cysteine, and later into methionine (methionine biosynthesis II), which are the two major sulfur-containing organic compounds in plants. Interesting points of the pathway enzymes: OAS thiol-lyase (OAS-TL) and serine acetyltransferase (SAT) can form an enzyme complex and the formation of the complex is thought to play an important role in enzyme regulation. In the complex form, SAT activity is high, whereas OAS-TL activity is low. When the complex dissociates, SAT becomes inactive and OAS-TL is more active. The formation of the complex is regulated by the concentration of OAS (O-acetylserine) and sulfide, where OAS triggers the dissociation of the complex and sulfide counteracts the effect of OAS. When sulfur supply is available, the enzyme complex forms and more OAS accumulate by active SAT. OAS is subsequently converted to cysteine by free, unbound OAS-TL which is in excess supply in the cell. When the plant is under deficient sulfur supply, OAS accumulates as a result. OAS triggers the dissociation of the complex and SAT becomes inactive to ensure no additional OAS is generated. Regulation of the pathway: In addition to the above mentioned enzyme regulation mechanism, sulfate assimilation is developmentally regulated. The highest activities of sulfate assimilation enzymes are found in growing tissues including young leaves and root tips where there is a high demand for cysteine and metionine for protein biosynthesis. The pathway is also regulated by supply of the reductants, glutathione for APS reductase and ferredoxin for sulfite reductase. In photosynthetic leaves, photosynthesis is the ultimate source of electrons. In leaves, the activity of sulfite reductase was shown directly linked to circadian phasing. Gene expression of sulfate assimilation enzymes is also found induced by sulfur deficiency conditions, exposure of plants to heavy metals, and oxidative stress. See more in reviews[PMID 16307301].

Reaction steps:
1. L-serine + acetyl-CoA => O-acetyl-L-serine + coenzyme A (EC 2.3.1.30; SERINE-O-ACETTRAN-RXN)
   enzyme: serine acetyltransferase, encoded by SGNU273357
   enzyme: SERINE O-ACETYLTRANSFERASE, encoded by SGNU273328
2. O-acetyl-L-serine + hydrogen sulfide => L-cysteine + acetate + H+ (EC 2.5.1.47; ACSERLY-RXN)
   enzyme: O-acetylserine (thiol) lyase, encoded by SGNU269403, SGNU269405, SGNU287371, SGNU288657, SGNU271284, SGNU273101, SGNU291071
   enzyme: CYSTEINE SYNTHASE, encoded by SGNU288656, SGNU270031, SGNU288658, SGNU273100, SGNU270030
3. L-cystathionine + H2O => L-homocysteine + pyruvate + ammonium (EC 4.4.1.13; CYSTATHIONINE-BETA-LYASE-RXN)
   enzyme: cystathionine beta-lyase, encoded by SGNU283418, SGNU291348, SGNU279471
4. 5-methyltetrahydropteroyl tri-L-glutamate + L-homocysteine => tetrahydropteroyl tri-L-glutamate + L-methionine (EC 2.1.1.14; HOMOCYSMET-RXN)
   enzyme: 5-METHYLTETRAHYDROPTEROYLTRIGLUTAMATE--HOMOCYSTEINE S-METHYLTRANSFERASE, encoded by SGNU283455, SGNU286894, SGNU268498, SGNU272312, SGNU268497
5. H+ + sulfate + ATP => adenosine 5'-phosphosulfate + diphosphate (EC 2.7.7.4; SULFATE-ADENYLYLTRANS-RXN)
   enzyme: ATP sulfurylase, encoded by SGNU268566, SGNU286943, SGNU286942, SGNU268565
6. adenosine 5'-phosphosulfate + a reduced two electron carrier => sulfite + AMP + an oxidized electron carrier + 2 H+ (EC 1.8.99.2; ADENYLYLSULFATE-REDUCTASE-RXN)
   enzyme: APS reductase, encoded by SGNU269493, SGNU297974, SGNU269494, SGNU269492

Genes (30): SGNU273357, SGNU273328, SGNU269403, SGNU269405, SGNU287371, SGNU288657, SGNU271284, SGNU273101, SGNU288656, SGNU291071, SGNU270031, SGNU288658, SGNU273100, SGNU270030, SGNU283418, SGNU291348, SGNU279471, SGNU283455, SGNU286894, SGNU268498, SGNU272312, SGNU268497, SGNU268566, SGNU286943, SGNU286942, SGNU268565, SGNU269493, SGNU297974, SGNU269494, SGNU269492
